AGORA2 Odoribacter splanchnicus ERR1204067: Galactose metabolism
Organism: Odoribacter splanchnicus ERR1204067
5 reactions and 9 genes.
Reactions are grouped by the subsystem they have in other AGORA2 strains.

1. b-galactosidase, EC 3.2.1.23
   H2O + Lactose -> D-Galactose + D-glucose  (cytoplasm)
   Genes: ERR1204067.contigs.RAST.CDS.3387 or ERR1204067.contigs.RAST.CDS.57 or ERR1204067.contigs.RAST.CDS.3733

2. Galactokinase, EC 2.7.1.6
   ATP + D-Galactose -> ADP + D-galactopyranose 1-phosphate + H+  (cytoplasm)
   Genes: ERR1204067.contigs.RAST.CDS.1717 or ERR1204067.contigs.RAST.CDS.2854

3. UDPglucose-Hexose-1-Phosphate Uridylyltransferase, EC 2.7.7.12
   D-galactopyranose 1-phosphate + UDPglucose <-> D-Glucose 1-phosphate + UDP-D-galactose(2-)  (cytoplasm)

4. UTP-Glucose-1-Phosphate Uridylyltransferase, EC 2.7.7.9
   D-Glucose 1-phosphate + H+ + UTP <-> Diphosphate + UDPglucose  (cytoplasm)

5. UDPglucose 4-Epimerase, EC 5.1.3.2
   UDPglucose <-> UDP-D-galactose(2-)  (cytoplasm)
   Genes: ERR1204067.contigs.RAST.CDS.62 or ERR1204067.contigs.RAST.CDS.2681 or ERR1204067.contigs.RAST.CDS.2963 or ERR1204067.contigs.RAST.CDS.705